L-tryptophan degradation via kynurenine pathway in Paeniglutamicibacter cryotolerans

Class: Amino-acid degradation. Proteins placed by automatic annotation (unreviewed entries).

Sub-pathway: L-kynurenine from L-tryptophan
Step 1 of 2: tryptophan 2,3-dioxygenase (EC 1.13.11.11). Genes: kynA (E9229_001806, A0A839QLY2)
  L-tryptophan + O2 = N-formyl-L-kynurenine [RHEA:24536]
